Non-homologous end-joining - Tardiphaga sp. 709
KEGG pathway tard03450
Organism: Tardiphaga sp. 709 (Prokaryotes > Bacteria > Alphaproteobacteria > Tardiphaga)
The steps and any description are KEGG's general ones. This genome's genes are matched to them by orthology.
Only part of this genome's gene assignments is listed here.
Class: Genetic Information Processing > Replication and repair

Nonhomologous end joining (NHEJ) eliminates DNA double-strand breaks (DSBs) by direct ligation. NHEJ involves binding of the KU heterodimer to double-stranded DNA ends, recruitment of DNA-PKcs (MRX complex in yeast), processing of ends, and recruitment of the DNA ligase IV (LIG4)-XRCC4 complex, which brings about ligation. A recent study shows that bacteria accomplish NHEJ using just two proteins (Ku and DNA ligase), whereas eukaryotes require many factors. NHEJ repairs DSBs at all stages of the cell cycle, bringing about the ligation of two DNA DSBs without the need for sequence homology, and so is error-prone.

## Genes
- ligD (RSO67_26140): bifunctional non-homologous end joining protein LigD [K01971; EC 6.5.1.1]
- RSO67_22845: Ku protein [K10979]
